MapMan bin: Carbohydrate metabolism > sucrose metabolism > regulation of sucrose/starch partitioning
Species: Vaccinium macrocarpon
Database: MapMan bin assignment (PLAZA 5.0)
Identifier: 3.1.5
Parent bin: Carbohydrate metabolism > sucrose metabolism
Child terms with annotated genes: Carbohydrate metabolism > sucrose metabolism > regulation of sucrose/starch partitioning > bifunctional 6-phosphofructo-2-kinase and fructose-2,6-bisphosphatase (1)

Carbohydrate metabolism > sucrose metabolism > regulation of sucrose/starch partitioning > bifunctional 6-phosphofructo-2-kinase and fructose-2,6-bisphosphatase (1):
vmacro02947
